# Predicted complex RLN1-RLN2
Organism: Homo sapiens
Complex Portal accession: CPX-20234

Components:
- RLN2 (Prorelaxin H2, UniProt P04090)
- RLN1 (Prorelaxin H1, UniProt P04808)

hu.MAP: huMAP3_03125.1
Evidence: machine learning method evidence used in automatic assertion (ECO:0008004)